A KEGG organism pathway
Organism: Pseudoalteromonas maricaloris DSM 15914 (Prokaryotes > Bacteria > other Gammaproteobacteria > Pseudoalteromonas)
Derived from the reference map by orthology, which does not show that the pathway is active here.

## Reactions
- 1D-myo-Inositol 3-phosphate => myo-Inositol. 1D-myo-Inositol 3-phosphate + H2O <=> myo-Inositol + Orthophosphate (R01187, EC 3.1.3.25). Catalysed by myo-inositol-1(or 4)-monophosphatase: suhB (R5H13_16000).
- Inositol 1-phosphate => myo-Inositol. Inositol 1-phosphate + H2O <=> myo-Inositol + Orthophosphate (R01185, EC 3.1.3.25). Catalysed by myo-inositol-1(or 4)-monophosphatase: suhB.
- 3-Oxopropanoate => Acetyl-CoA. 3-Oxopropanoate + CoA + NAD+ <=> Acetyl-CoA + CO2 + NADH + H+ (R00705, EC 1.2.1.18, 1.2.1.27). Catalysed by malonate-semialdehyde dehydrogenase (acetylating) / methylmalonate-semialdehyde dehydrogenase: R5H13_10455.
- 3-Oxopropanoate => Acetyl-CoA. 3-Oxopropanoate + CoA + NADP+ <=> Acetyl-CoA + CO2 + NADPH + H+ (R00706, EC 1.2.1.18). Catalysed by malonate-semialdehyde dehydrogenase (acetylating) / methylmalonate-semialdehyde dehydrogenase: R5H13_10455.
- Glycerone phosphate => D-Glyceraldehyde 3-phosphate. D-Glyceraldehyde 3-phosphate <=> Glycerone phosphate (R01015, EC 5.3.1.1). Catalysed by triosephosphate isomerase (TIM): tpiA (R5H13_11290).
- myo-Inositol 4-phosphate => myo-Inositol. myo-Inositol 4-phosphate + H2O <=> myo-Inositol + Orthophosphate (R01186, EC 3.1.3.25). Catalysed by myo-inositol-1(or 4)-monophosphatase: suhB.

The pathway described above: Inositol phosphate metabolism - Pseudoalteromonas maricaloris DSM 15914
KEGG pathway pmaz00562
Class: Metabolism > Carbohydrate metabolism
